Organism: Parahoeflea olei. Proteins placed by automatic annotation (unreviewed entries).

Sub-pathway: 2-hydroxy-3-oxobutyl phosphate from D-ribulose 5-phosphate
Step 1 of 1: 3,4-dihydroxy-2-butanone-4-phosphate synthase (EC 4.1.99.12). Genes: ribB (AWJ14_06350, A0A1C1YQ50), ribB (AWJ14_07640, A0A1C1YTZ6)
  D-ribulose 5-phosphate = (2S)-2-hydroxy-3-oxobutyl phosphate + formate + H(+) [RHEA:18457]

Sub-pathway: 5-amino-6-(D-ribitylamino)uracil from GTP
Step 2 of 4: diaminohydroxyphosphoribosylaminopyrimidine deaminase (EC 3.5.4.26); 5-amino-6-(5-phosphoribosylamino)uracil reductase (EC 1.1.1.193). Genes: AWJ14_17845 (A0A1C1YTC9)
  2,5-diamino-6-hydroxy-4-(5-phosphoribosylamino)-pyrimidine + H2O + H(+) = 5-amino-6-(5-phospho-D-ribosylamino)uracil + NH4(+) [RHEA:21868]
  5-amino-6-(5-phospho-D-ribitylamino)uracil + NADP(+) = 5-amino-6-(5-phospho-D-ribosylamino)uracil + NADPH + H(+) [RHEA:17845]

Sub-pathway: riboflavin from 2-hydroxy-3-oxobutyl phosphate and 5-amino-6-(D-ribitylamino)uracil
Step 1 of 2: 6,7-dimethyl-8-ribityllumazine synthase (EC 2.5.1.78). Genes: ribH (AWJ14_17825, A0A1C1YTC5)
  (2S)-2-hydroxy-3-oxobutyl phosphate + 5-amino-6-(D-ribitylamino)uracil = 6,7-dimethyl-8-(1-D-ribityl)lumazine + phosphate + 2 H2O + H(+) [RHEA:26152]

Pathway: riboflavin biosynthesis (cofactor biosynthesis) in Parahoeflea olei.
